A KEGG organism pathway
Organism: Neptunomonas japonica (Prokaryotes > Bacteria > other Gammaproteobacteria > Neptunomonas)
Derived from the reference map by orthology, which does not show that the pathway is active here.
Only part of this genome's gene assignments is listed here.

[Reactions]
- dTDP-4-dehydro-beta-L-rhamnose => dTDP-L-rhamnose. dTDP-L-rhamnose + NADP+ <=> dTDP-4-dehydro-beta-L-rhamnose + NADPH + H+ (R02777, EC 1.1.1.133). Catalysed by dTDP-4-dehydrorhamnose reductase: rfbD (NEJAP_3386).
- D-Glucose 1-phosphate <=> D-Glucose 6-phosphate (R08639, EC 5.4.2.2). Catalysed by phosphomannomutase / phosphoglucomutase: pmm-pgm (NEJAP_3309).
- 1D-myo-Inositol 3-phosphate => myo-Inositol. 1D-myo-Inositol 3-phosphate + H2O <=> myo-Inositol + Orthophosphate (R01187, EC 3.1.3.25). Catalysed by myo-inositol-1(or 4)-monophosphatase: suhB (NEJAP_3046).

This pathway is Streptomycin biosynthesis - Neptunomonas japonica.
KEGG pathway njp00521
Class: Metabolism > Biosynthesis of other secondary metabolites
